Polyketide sugar unit biosynthesis - Rhizobium rhododendri
KEGG pathway rrho00523
Organism: Rhizobium rhododendri (Prokaryotes > Bacteria > Alphaproteobacteria > Rhizobium)
Derived from the reference map by orthology, which does not show that the pathway is active here.
Only part of this genome's gene assignments is listed here.
Class: Metabolism > Metabolism of terpenoids and polyketides

## dTDP-L-Rha biosynthesis, Glc-1P => dTDP-L-Rha (module M00793, complete in this genome)
(1) D-Glucose 1-phosphate => dTDP-glucose. dTTP + D-Glucose 1-phosphate <=> Diphosphate + dTDP-glucose (R02328, EC 2.7.7.24). Catalysed by glucose-1-phosphate thymidylyltransferase: rfbA (PR018_22900).
(2) dTDP-glucose => dTDP-4-oxo-6-deoxy-D-glucose. dTDP-glucose <=> dTDP-4-oxo-6-deoxy-D-glucose + H2O (R06513, EC 4.2.1.46). Catalysed by dTDP-glucose 4,6-dehydratase: rfbB (PR018_22890).
(3) dTDP-4-oxo-6-deoxy-D-glucose <=> dTDP-4-dehydro-beta-L-rhamnose (R06514, EC 5.1.3.13). Catalysed by dTDP-4-dehydrorhamnose 3,5-epimerase: rfbC (PR018_22885).
(4) dTDP-4-dehydro-beta-L-rhamnose => dTDP-L-rhamnose. dTDP-L-rhamnose + NADP+ <=> dTDP-4-dehydro-beta-L-rhamnose + NADPH + H+ (R02777, EC 1.1.1.133). Catalysed by dTDP-4-dehydrorhamnose reductase: rfbD (PR018_22895).

## Modules complete in this genome
- dTDP-L-Rha biosynthesis, Glc-1P => dTDP-L-Rha (M00793)
